# Lipopolysaccharide biosynthesis - Petrimonas mucosa
KEGG pathway pmuc00540
Organism: Petrimonas mucosa (Prokaryotes > Bacteria > Bacteroidota > Petrimonas)
Derived from the reference map by orthology, which does not show that the pathway is active here.
Class: Metabolism > Glycan biosynthesis and metabolism

[KDO2-lipid A biosynthesis, Raetz pathway, LpxL-LpxM type (module M00060, partly present)]
(1) UDP-N-acetyl-alpha-D-glucosamine => UDP-3-O-(3-hydroxytetradecanoyl)-N-acetylglucosamine. (3R)-3-Hydroxytetradecanoyl-[acyl-carrier protein] + UDP-N-acetyl-alpha-D-glucosamine <=> Acyl-carrier protein + UDP-3-O-(3-hydroxytetradecanoyl)-N-acetylglucosamine (R04567, EC 2.3.1.129). Catalysed by UDP-N-acetylglucosamine acyltransferase: lpxA (ING2E5A_1121).
(2) UDP-3-O-(3-hydroxytetradecanoyl)-N-acetylglucosamine => UDP-3-O-(3-hydroxytetradecanoyl)-D-glucosamine. UDP-3-O-(3-hydroxytetradecanoyl)-N-acetylglucosamine + H2O <=> UDP-3-O-(3-hydroxytetradecanoyl)-D-glucosamine + Acetate (R04587, EC 3.5.1.108). Catalysed by UDP-3-O-[3-hydroxymyristoyl] N-acetylglucosamine deacetylase / 3-hydroxyacyl-[acyl-carrier-protein] dehydratase: lpxC_fabZ (ING2E5A_1122).
(3) UDP-3-O-(3-hydroxytetradecanoyl)-D-glucosamine => UDP-2,3-bis(3-hydroxytetradecanoyl)glucosamine. UDP-3-O-(3-hydroxytetradecanoyl)-D-glucosamine + (3R)-3-Hydroxytetradecanoyl-[acyl-carrier protein] <=> UDP-2,3-bis(3-hydroxytetradecanoyl)glucosamine + Acyl-carrier protein (R04550, EC 2.3.1.191). Catalysed by UDP-3-O-[3-hydroxymyristoyl] glucosamine N-acyltransferase: lpxD (ING2E5A_1123).
(4) UDP-2,3-bis(3-hydroxytetradecanoyl)glucosamine => Lipid X. UDP-2,3-bis(3-hydroxytetradecanoyl)glucosamine + H2O <=> UMP + Lipid X (R04549, EC 3.6.1.54). Catalysed by UDP-2,3-diacylglucosamine hydrolase: lpxH (ING2E5A_0421).
(5) UDP-2,3-bis(3-hydroxytetradecanoyl)glucosamine + Lipid X => Lipid A disaccharide. UDP-2,3-bis(3-hydroxytetradecanoyl)glucosamine + Lipid X <=> UDP + Lipid A disaccharide (R04606, EC 2.4.1.182). Catalysed by lipid-A-disaccharide synthase: lpxB (ING2E5A_0692).
(6) Lipid A disaccharide => 2,3,2'3'-Tetrakis(3-hydroxytetradecanoyl)-D-glucosaminyl-1,6-beta-D-glucosamine 1,4'-bisphosphate. ATP + Lipid A disaccharide <=> ADP + 2,3,2'3'-Tetrakis(3-hydroxytetradecanoyl)-D-glucosaminyl-1,6-beta-D-glucosamine 1,4'-bisphosphate (R04657, EC 2.7.1.130). Catalysed by tetraacyldisaccharide 4'-kinase: lpxK (ING2E5A_1027).
(7) 2,3,2'3'-Tetrakis(3-hydroxytetradecanoyl)-D-glucosaminyl-1,6-beta-D-glucosamine 1,4'-bisphosphate => 3-Deoxy-D-manno-octulosonyl-lipid IV(A). Reaction R04658. No gene is listed for this step.
(8) 3-Deoxy-D-manno-octulosonyl-lipid IV(A) => KDO2-lipid IVA. Reaction R05074. No gene is listed for this step.
(9) KDO2-lipid IVA => Lauroyl-KDO2-lipid IV(A). Dodecanoyl-[acyl-carrier protein] + KDO2-lipid IVA <=> Lauroyl-KDO2-lipid IV(A) + Acyl-carrier protein (R05146, EC 2.3.1.241). Catalysed by Kdo2-lipid IVA lauroyltransferase/acyltransferase: ING2E5A_2116.
(10) Lauroyl-KDO2-lipid IV(A) => KDO2-lipid A. Reaction R05075. No gene is listed for this step.

[Further reactions]
* Octadecanoyl-[acyl-carrier protein] + H. pylori KDO2-lipid IVA <=> Stearoyl-KDO2-lipid IVA + Acyl-carrier protein (R12193, EC 2.3.1.-). Catalysed by Kdo2-lipid IVA lauroyltransferase/acyltransferase: ING2E5A_2116.
